Protein translocation > mitochondrion > outer mitochondrion membrane SAM insertion system > component SAM/Tob55
Chenopodium quinoa, MapMan bin assignment (MapMan store resource 546)

Identifier: 23.2.3.1
Parent bin: Protein translocation > mitochondrion > outer mitochondrion membrane SAM insertion system

Genes assigned to this bin (2):
- aur62012283-ra
- aur62022923-ra
